A KEGG organism pathway
Organism: Plasmodium relictum (Eukaryotes > Protists > Alveolates > Apicomplexans)
The steps and any description are KEGG's general ones. This genome's genes are matched to them by orthology.
Only part of this genome's gene assignments is listed here.

Reactions
  O-1-Alk-1-enyl-2-acyl-sn-glycero-3-phosphoethanolamine <=> 1-Alkenyl-2-acylglycerol. O-1-Alk-1-enyl-2-acyl-sn-glycero-3-phosphoethanolamine + CMP <=> 1-Alkenyl-2-acylglycerol + CDP-ethanolamine (R07384, EC 2.7.8.1). Catalysed by ethanolaminephosphotransferase: CEPT (PRELSG_1120000).
  1-Alkyl-2-acylglycerol => 1-Alkyl-2-acylglycerophosphoethanolamine. CDP-ethanolamine + 1-Alkyl-2-acylglycerol <=> CMP + 1-Alkyl-2-acylglycerophosphoethanolamine (R06364, EC 2.7.8.1). Catalysed by ethanolaminephosphotransferase: CEPT.

This pathway is Ether lipid metabolism - Plasmodium relictum.
KEGG pathway prel00565
Class: Metabolism > Lipid metabolism
